Ubiquinone biosynthesis in Beggiatoa leptomitoformis

Class: Cofactor biosynthesis. Proteins placed by automatic annotation (unreviewed entries).

Member: 4-hydroxybenzoate polyprenyltransferase (EC 2.5.1.39). Genes: ubiA (BLE401_03870, A0A2N9YBZ7)
  all-trans-octaprenyl diphosphate + 4-hydroxybenzoate = 4-hydroxy-3-(all-trans-octaprenyl)benzoate + diphosphate [RHEA:27782]
Member: 2-methoxy-6-polyprenyl-1,4-benzoquinol methylase (EC 2.1.1.201); demethylmenaquinone methyltransferase (EC 2.1.1.163). Genes: ubiE (BLE401_14325, A0A2N9YH69)
  a 2-methoxy-6-(all-trans-polyprenyl)benzene-1,4-diol + S-adenosyl-L-methionine = a 5-methoxy-2-methyl-3-(all-trans-polyprenyl)benzene-1,4-diol + S-adenosyl-L-homocysteine + H(+) [RHEA:28286]
  a 2-demethylmenaquinol + S-adenosyl-L-methionine = a menaquinol + S-adenosyl-L-homocysteine + H(+) [RHEA:42640]
Member: 4-hydroxy-3-polyprenylbenzoate decarboxylase (EC 4.1.1.98). Genes: ubiD (BLE401_02160, A0A2N9YAX6)
  a 4-hydroxy-3-(all-trans-polyprenyl)benzoate + H(+) = a 2-(all-trans-polyprenyl)phenol + CO2 [RHEA:41680]
Member: 3-demethylubiquinol 3-O-methyltransferase (EC 2.1.1.64); 2-polyprenyl-6-hydroxyphenol methylase (EC 2.1.1.222). Genes: ubiG (BLE401_01865, A0A2N9YAU2)
  a 3-demethylubiquinol + S-adenosyl-L-methionine = a ubiquinol + S-adenosyl-L-homocysteine + H(+) [RHEA:44380]
  a 3-(all-trans-polyprenyl)benzene-1,2-diol + S-adenosyl-L-methionine = a 2-methoxy-6-(all-trans-polyprenyl)phenol + S-adenosyl-L-homocysteine + H(+) [RHEA:31411]
Member: 3-demethoxyubiquinol 3-hydroxylase (EC 1.14.99.60). Genes: coq7 (BLE401_03310, A0A2N9YBG5)
  a 5-methoxy-2-methyl-3-(all-trans-polyprenyl)benzene-1,4-diol + AH2 + O2 = a 3-demethylubiquinol + A + H2O [RHEA:50908]
Other members. Genes: BLE401_01460 (A0A2N9YAK5), ubiK (BLE401_11835, A0A2N9YFK0), ubiJ (BLE401_14320, A0A2N9YGU6), ubiB (BLE401_14315, A0A2N9YGX1), ubiH (BLE401_14145, A0A2N9YHL9)
